# Phosphonate and phosphinate metabolism - Antechinus flavipes (yellow-footed antechinus)
KEGG pathway afz00440
Organism: Antechinus flavipes (yellow-footed antechinus) (Eukaryotes > Animals > Mammals > other Metatheria)
The steps and any description are KEGG's general ones. This genome's genes are matched to them by orthology.
Class: Metabolism > Metabolism of other amino acids

Reactions:
  2-Aminoethylphosphonate => CMP-2-aminoethylphosphonate. CTP + 2-Aminoethylphosphonate <=> Diphosphate + CMP-2-aminoethylphosphonate (R04247, EC 2.7.7.14). Catalysed by ethanolamine-phosphate cytidylyltransferase: 127543801.
  CMP-2-aminoethylphosphonate => Diacylglyceryl-2-aminoethylphosphonate. CMP-2-aminoethylphosphonate + 1,2-Diacyl-sn-glycerol <=> CMP + Diacylglyceryl-2-aminoethylphosphonate (R04920, EC 2.7.8.1). Catalysed by ethanolaminephosphotransferase: 127543895, SELENOI (127548770); choline/ethanolamine phosphotransferase: CEPT1 (127559343).
  N-Trimethyl-2-aminoethylphosphonate => CMP-N-trimethyl-2-aminoethylphosphonate. CTP + N-Trimethyl-2-aminoethylphosphonate <=> Diphosphate + CMP-N-trimethyl-2-aminoethylphosphonate (R02590, EC 2.7.7.15). Catalysed by choline-phosphate cytidylyltransferase: PCYT1A (127554190).
  CMP-N-trimethyl-2-aminoethylphosphonate => Diacylglyceryl-N-trimethyl-2-aminoethylphosphonate. CMP-N-trimethyl-2-aminoethylphosphonate + 1,2-Diacyl-sn-glycerol <=> CMP + Diacylglyceryl-N-trimethyl-2-aminoethylphosphonate (R04922, EC 2.7.8.2). Catalysed by diacylglycerol cholinephosphotransferase: CHPT1 (127537786); choline/ethanolamine phosphotransferase: CEPT1.
